L-valine biosynthesis in Proteus mirabilis HI4320

Class: Amino-acid biosynthesis. Proteins placed by automatic annotation (unreviewed entries).

Sub-pathway: L-valine from pyruvate
Step 1 of 4: acetolactate synthase (EC 2.2.1.6). Genes: ilvB (PMI3519, B4EWB2), ilvN (PMI3520, B4EWB3), ilvG (PMI3299, B4F1U0)
  2 pyruvate + H(+) = (2S)-2-acetolactate + CO2 [RHEA:25249]
Step 4 of 4: branched-chain-amino-acid transaminase (EC 2.6.1.42). Genes: ilvE (PMI3301, B4F1U2)
  L-leucine + 2-oxoglutarate = 4-methyl-2-oxopentanoate + L-glutamate [RHEA:18321]
  L-valine + 2-oxoglutarate = 3-methyl-2-oxobutanoate + L-glutamate [RHEA:24813]
  L-isoleucine + 2-oxoglutarate = (S)-3-methyl-2-oxopentanoate + L-glutamate [RHEA:24801]
